Tetrahydrofolate interconversion in Lysobacter capsici AZ78

Class: One-carbon metabolism. Proteins placed by automatic annotation (unreviewed entries).

Member: glycine hydroxymethyltransferase (EC 2.1.2.1). Genes: glyA (AZ78_4222, A0A125MNI6)
  (6R)-5,10-methylene-5,6,7,8-tetrahydrofolate + glycine + H2O = (6S)-5,6,7,8-tetrahydrofolate + L-serine [RHEA:15481]
Member: methylenetetrahydrofolate reductase (NADH) (EC 1.5.1.54); methylenetetrahydrofolate reductase [NAD(P)H] (EC 1.5.1.20). Genes: AZ78_1930 (A0A108U894)
  (6S)-5-methyl-5,6,7,8-tetrahydrofolate + NAD(+) = (6R)-5,10-methylene-5,6,7,8-tetrahydrofolate + NADH + H(+) [RHEA:19821]
Member: methenyltetrahydrofolate cyclohydrolase (EC 3.5.4.9); methylenetetrahydrofolate dehydrogenase (NADP(+)) (EC 1.5.1.5). Genes: folD (AZ78_0778, A0A120AFM1)
  (6R)-5,10-methenyltetrahydrofolate + H2O = (6R)-10-formyltetrahydrofolate + H(+) [RHEA:23700]
  (6R)-5,10-methylene-5,6,7,8-tetrahydrofolate + NADP(+) = (6R)-5,10-methenyltetrahydrofolate + NADPH [RHEA:22812]
